A KEGG organism pathway
Organism: Sellimonas caecigallum (Prokaryotes > Bacteria > Clostridia > Sellimonas)
Projected from a reference pathway through KEGG orthologs, so not all of it need apply to this organism.
Only part of this genome's gene assignments is listed here.

Reaction sequence 1 (genes listed for only part of it):
1. Malonyl-[acyl-carrier protein] => Malonyl-[acp] methyl ester. Reaction R09543.
2. Malonyl-[acp] methyl ester => 3-Ketoglutaryl-[acp] methyl ester. Malonyl-[acp] methyl ester + Malonyl-[acyl-carrier protein] <=> 3-Ketoglutaryl-[acp] methyl ester + CO2 + Acyl-carrier protein (R10115, EC 2.3.1.179). Catalysed by 3-oxoacyl-[acyl-carrier-protein] synthase II: fabF (ACI3DM_03710).
3. 3-Ketoglutaryl-[acp] methyl ester => 3-Hydroxyglutaryl-[acp] methyl ester. 3-Ketoglutaryl-[acp] methyl ester + NADPH + H+ <=> 3-Hydroxyglutaryl-[acp] methyl ester + NADP+ (R10116, EC 1.1.1.100). Catalysed by 3-oxoacyl-[acyl-carrier protein] reductase: ACI3DM_03190.
4. 3-Hydroxyglutaryl-[acp] methyl ester => Enoylglutaryl-[acp] methyl ester. 3-Hydroxyglutaryl-[acp] methyl ester <=> Enoylglutaryl-[acp] methyl ester + H2O (R10117, EC 4.2.1.59). Catalysed by 3-hydroxyacyl-[acyl-carrier-protein] dehydratase: fabZ (ACI3DM_03700).
5. Enoylglutaryl-[acp] methyl ester => Glutaryl-[acp] methyl ester. Reaction R10118.
6. Glutaryl-[acp] methyl ester => 3-Ketopimeloyl-[acp] methyl ester. Glutaryl-[acp] methyl ester + Malonyl-[acyl-carrier protein] <=> 3-Ketopimeloyl-[acp] methyl ester + CO2 + Acyl-carrier protein (R10119, EC 2.3.1.179). Catalysed by 3-oxoacyl-[acyl-carrier-protein] synthase II: fabF.
7. 3-Ketopimeloyl-[acp] methyl ester => 3-Hydroxypimeloyl-[acp] methyl ester. 3-Ketopimeloyl-[acp] methyl ester + NADPH + H+ <=> 3-Hydroxypimeloyl-[acp] methyl ester + NADP+ (R10120, EC 1.1.1.100). Catalysed by 3-oxoacyl-[acyl-carrier protein] reductase: ACI3DM_03190.
8. 3-Hydroxypimeloyl-[acp] methyl ester => Enoylpimeloyl-[acp] methyl ester. 3-Hydroxypimeloyl-[acp] methyl ester <=> Enoylpimeloyl-[acp] methyl ester + H2O (R10121, EC 4.2.1.59). Catalysed by 3-hydroxyacyl-[acyl-carrier-protein] dehydratase: fabZ.
9. Enoylpimeloyl-[acp] methyl ester => Pimeloyl-[acyl-carrier protein] methyl ester. Reaction R10122.
10. Pimeloyl-[acyl-carrier protein] methyl ester => Pimeloyl-[acyl-carrier protein]. Reaction R09725.

Name of this pathway: Biotin metabolism - Sellimonas caecigallum
KEGG pathway scag00780
Class: Metabolism > Metabolism of cofactors and vitamins
